# Drug metabolism - cytochrome P450 - Megalopta genalis
KEGG pathway mgen00982
Organism: Megalopta genalis (Eukaryotes > Animals > Insects > Hymenoptera)
Projected from a reference pathway through KEGG orthologs, so not all of it need apply to this organism.
Class: Metabolism > Xenobiotics biodegradation and metabolism

Reactions:
  Morphine (BAN) => Morphine-3-glucuronide. Morphine + UDP-glucuronate <=> Morphine-3-glucuronide + UDP (R08262, EC 2.4.1.17). Catalysed by glucuronosyltransferase: 117220614, 117225341, 117225342, 117227638, 117228807, 117229114.
  Morphine (BAN) => Morphine-6-glucuronide. Morphine + UDP-glucuronate <=> Morphine-6-glucuronide + UDP (R08263, EC 2.4.1.17). Catalysed by glucuronosyltransferase: 117220614, 117225341, 117225342, 117227638, 117228807, 117229114.
  Codeine (USP) => Codeine-6-glucuronide. UDP-glucuronate + Codeine <=> UDP + Codeine-6-glucuronide (R08261, EC 2.4.1.17). Catalysed by glucuronosyltransferase: 117220614, 117225341, 117225342, 117227638, 117228807, 117229114.
  Aldophosphamide => 4-Glutathionyl cyclophosphamide. Aldophosphamide + Glutathione <=> 4-Glutathionyl cyclophosphamide + H2O (R08280, EC 2.5.1.18). Catalysed by glutathione S-transferase: 117218954, 117218981, gfzf (117220822), 117221474, 117221703, 117224587, 117229316, 117229317, 117229319, 117229831; prostaglandin-H2 D-isomerase / glutathione transferase: 117220615, 117225612, 117225613, 117225616, 117225617, 117225618, 117226287, GstS4 (117226589).
  Aldophosphamide => Alcophosphamide. Aldophosphamide + NADH + H+ <=> Alcophosphamide + NAD+ (R08281, EC 1.1.1.1). Catalysed by S-(hydroxymethyl)glutathione dehydrogenase / alcohol dehydrogenase: Fdh (117226492).
  Aldophosphamide => Carboxyphosphamide. Aldophosphamide + NAD+ + H2O <=> Carboxyphosphamide + NADH + H+ (R08282, EC 1.2.1.5). Catalysed by aldehyde dehydrogenase (NAD(P)+): Aldh-III (117217575).
  Aldophosphamide => Carboxyphosphamide. Aldophosphamide + NADP+ + H2O <=> Carboxyphosphamide + NADPH + H+ (R08283, EC 1.2.1.5). Catalysed by aldehyde dehydrogenase (NAD(P)+): Aldh-III.
  2-Phenyl-1,3-propanediol monocarbamate => 3-Carbamoyl-2-phenylpropionaldehyde. 2-Phenyl-1,3-propanediol monocarbamate + NAD+ <=> 3-Carbamoyl-2-phenylpropionaldehyde + NADH + H+ (R08306, EC 1.1.1.1). Catalysed by S-(hydroxymethyl)glutathione dehydrogenase / alcohol dehydrogenase: Fdh.
  3-Carbamoyl-2-phenylpropionaldehyde => 3-Carbamoyl-2-phenylpropionic acid. 3-Carbamoyl-2-phenylpropionaldehyde + NAD+ + H2O <=> 3-Carbamoyl-2-phenylpropionic acid + NADH + H+ (R08307, EC 1.2.1.5). Catalysed by aldehyde dehydrogenase (NAD(P)+): Aldh-III.
  4-Hydroxy-5-phenyltetrahydro-1,3-oxazin-2-one => 5-Phenyl-1,3-oxazinane-2,4-dione. 4-Hydroxy-5-phenyltetrahydro-1,3-oxazin-2-one + NAD+ <=> 5-Phenyl-1,3-oxazinane-2,4-dione + NADH + H+ (R08310, EC 1.1.1.1). Catalysed by S-(hydroxymethyl)glutathione dehydrogenase / alcohol dehydrogenase: Fdh.
